A KEGG organism pathway
Organism: Faecalibacterium duncaniae A2165 (Prokaryotes > Bacteria > Clostridia > Faecalibacterium)
The steps and any description are KEGG's general ones. This genome's genes are matched to them by orthology.

Reaction sequence 1:
1) 5-(2-Hydroxyethyl)-4-methylthiazole => 4-Methyl-5-(2-phosphooxyethyl)thiazole. ATP + 5-(2-Hydroxyethyl)-4-methylthiazole <=> ADP + 4-Methyl-5-(2-phosphooxyethyl)thiazole (R04448, EC 2.7.1.50). Catalysed by hydroxyethylthiazole kinase: CG447_07485.
2) New starting compound: 4-Amino-5-hydroxymethyl-2-methylpyrimidine => 4-Amino-2-methyl-5-(phosphooxymethyl)pyrimidine. ATP + 4-Amino-5-hydroxymethyl-2-methylpyrimidine <=> ADP + 4-Amino-2-methyl-5-(phosphooxymethyl)pyrimidine (R03471, EC 2.7.1.49). Catalysed by hydroxymethylpyrimidine/phosphomethylpyrimidine kinase: thiD (CG447_13965).
3) 4-Amino-2-methyl-5-(phosphooxymethyl)pyrimidine => 4-Amino-5-hydroxymethyl-2-methylpyrimidine diphosphate. ATP + 4-Amino-2-methyl-5-(phosphooxymethyl)pyrimidine <=> ADP + 4-Amino-5-hydroxymethyl-2-methylpyrimidine diphosphate (R04509, EC 2.7.4.7). Catalysed by hydroxymethylpyrimidine/phosphomethylpyrimidine kinase: thiD.
4) 4-Amino-5-hydroxymethyl-2-methylpyrimidine diphosphate + 4-Methyl-5-(2-phosphooxyethyl)thiazole => Thiamin monophosphate. 4-Amino-5-hydroxymethyl-2-methylpyrimidine diphosphate + 4-Methyl-5-(2-phosphooxyethyl)thiazole <=> Diphosphate + Thiamin monophosphate (R03223, EC 2.5.1.3). Catalysed by thiamine-phosphate pyrophosphorylase: thiE (CG447_07480).

Reaction sequence 2 (genes listed for only part of it):
1) Glycine + NAD+ => ADP-5-ethyl-4-methylthiazole-2-carboxylate. Reaction R12026. No gene is listed for this step.
2) ADP-5-ethyl-4-methylthiazole-2-carboxylate => 2-(2-Carboxy-4-methylthiazol-5-yl)ethyl phosphate. Reaction R10711. No gene is listed for this step.
3) New starting compound: Aminoimidazole ribotide => 4-Amino-2-methyl-5-(phosphooxymethyl)pyrimidine. Aminoimidazole ribotide + S-Adenosyl-L-methionine <=> 4-Amino-2-methyl-5-(phosphooxymethyl)pyrimidine + 5'-Deoxyadenosine + L-Methionine + Formate + CO (R03472, EC 4.1.99.17). Catalysed by phosphomethylpyrimidine synthase: CG447_07475.
4) 4-Amino-2-methyl-5-(phosphooxymethyl)pyrimidine => 4-Amino-5-hydroxymethyl-2-methylpyrimidine diphosphate. Reaction R04509 (thiD), as in step 3 of reaction sequence 1.
5) 4-Amino-5-hydroxymethyl-2-methylpyrimidine diphosphate + 2-(2-Carboxy-4-methylthiazol-5-yl)ethyl phosphate => Thiamin monophosphate. 4-Amino-5-hydroxymethyl-2-methylpyrimidine diphosphate + 2-(2-Carboxy-4-methylthiazol-5-yl)ethyl phosphate <=> Thiamin monophosphate + Diphosphate + CO2 (R10712, EC 2.5.1.3). Catalysed by thiamine-phosphate pyrophosphorylase: thiE.
6) Thiamin monophosphate => Thiamin diphosphate. Reaction R00617. No gene is listed for this step.

Further reactions:
- Adenylyl-[sulfur-carrier protein] => Thiocarboxy-[sulfur-carrier protein]. [Enzyme]-S-sulfanylcysteine + Adenylyl-[sulfur-carrier protein] + Reduced acceptor <=> AMP + Thiocarboxy-[sulfur-carrier protein] + [Enzyme]-cysteine + Acceptor (R07461, EC 2.8.1.4). Catalysed by tRNA uracil 4-sulfurtransferase: CG447_05085.
- Thiamin monophosphate => Thiamine. Thiamin monophosphate + H2O <=> Thiamine + Orthophosphate (R02135, EC 3.1.3.1, 3.1.3.100). Catalysed by alkaline phosphatase: CG447_11015; ribosome biogenesis GTPase / thiamine phosphate phosphatase: rsgA (CG447_01910).
- Thiamine => Thiamin diphosphate. ATP + Thiamine <=> AMP + Thiamin diphosphate (R00619, EC 2.7.6.2). Catalysed by thiamine pyrophosphokinase: CG447_01905.
- Thiamin diphosphate => Thiamin monophosphate. Thiamin diphosphate + H2O <=> Thiamin monophosphate + Orthophosphate (R00615, EC 3.6.1.-). Catalysed by ribosome biogenesis GTPase / thiamine phosphate phosphatase: rsgA.
- Thiamin diphosphate => Thiamin triphosphate. Thiamin diphosphate + ADP <=> Thiamin triphosphate + AMP (R11319, EC 2.7.4.3). Catalysed by adenylate kinase: CG447_10585.
- D-Glyceraldehyde 3-phosphate + Pyruvate => 1-Deoxy-D-xylulose 5-phosphate. Pyruvate + D-Glyceraldehyde 3-phosphate <=> 1-Deoxy-D-xylulose 5-phosphate + CO2 (R05636, EC 2.2.1.7). Catalysed by 1-deoxy-D-xylulose-5-phosphate synthase: dxs (CG447_01360).
- [Enzyme]-cysteine + L-Cysteine => [Enzyme]-S-sulfanylcysteine. [Enzyme]-cysteine + L-Cysteine <=> [Enzyme]-S-sulfanylcysteine + L-Alanine (R07460, EC 2.8.1.7). Catalysed by cysteine desulfurase: CG447_01550, CG447_05090, CG447_10385.

Compounds on the reference map, across all species:
NAD+; Pyridoxal phosphate; Pyruvate; Glycine; Thiamin diphosphate; L-Tyrosine; L-Cysteine; D-Glyceraldehyde 3-phosphate; Thiamine; Thiamin monophosphate; 4-Amino-5-hydroxymethyl-2-methylpyrimidine; Thiamine acetic acid; Thiamin triphosphate; Aminoimidazole ribotide; 5-(2-Hydroxyethyl)-4-methylthiazole; 4-Methyl-5-(2-phosphooxyethyl)thiazole; 4-Amino-2-methyl-5-(phosphooxymethyl)pyrimidine; 4-Amino-5-hydroxymethyl-2-methylpyrimidine diphosphate; Thiamine aldehyde; 1-Deoxy-D-xylulose 5-phosphate; Iminoglycine; Sulfur-carrier protein; [Enzyme]-cysteine; [Enzyme]-S-sulfanylcysteine; Adenylyl-[sulfur-carrier protein]; Thiocarboxy-[sulfur-carrier protein]; N-Formyl-4-amino-5-aminomethyl-2-methylpyrimidine; 2-[(2R,5Z)-2-Carboxy-4-methylthiazol-5(2H)-ylidene]ethyl phosphate; 2-(2-Carboxy-4-methylthiazol-5-yl)ethyl phosphate; 4-Amino-5-aminomethyl-2-methylpyrimidine; ADP-5-ethyl-4-methylthiazole-2-carboxylate

This pathway is Thiamine metabolism - Faecalibacterium duncaniae A2165.
KEGG pathway fpra00730
Class: Metabolism > Metabolism of cofactors and vitamins

Modules complete in this genome:
- Thiamine salvage pathway, HMP/HET => TMP (M00899)

Related pathways:
- Glycolysis / Gluconeogenesis; Purine metabolism; Glycine, serine and threonine metabolism; Cysteine and methionine metabolism; Phenylalanine, tyrosine and tryptophan biosynthesis; Vitamin B6 metabolism
